A KEGG organism pathway
Organism: Pendulispora rubella (Prokaryotes > Bacteria > Myxococcota > Pendulispora)
Projected from a reference pathway through KEGG orthologs, so not all of it need apply to this organism.

Reaction sequence 1 (genes listed for only part of it):
1) Phenylacetic acid => Phenylacetyl-CoA. ATP + Phenylacetic acid + CoA <=> AMP + Diphosphate + Phenylacetyl-CoA (R02539, EC 6.2.1.30). Catalysed by phenylacetate-CoA ligase: paaF (LVJ94_05385).
2) Phenylacetyl-CoA => 2-(1,2-Epoxy-1,2-dihydrophenyl)acetyl-CoA. Phenylacetyl-CoA + Oxygen + NADPH + H+ <=> 2-(1,2-Epoxy-1,2-dihydrophenyl)acetyl-CoA + H2O + NADP+ (R09838, EC 1.14.13.149). Catalysed by ring-1,2-phenylacetyl-CoA epoxidase subunit PaaA: paaA (LVJ94_05365); ring-1,2-phenylacetyl-CoA epoxidase subunit PaaB: paaB (LVJ94_05370); ring-1,2-phenylacetyl-CoA epoxidase subunit PaaC: paaC (LVJ94_05360), paaC (LVJ94_05400); ring-1,2-phenylacetyl-CoA epoxidase subunit PaaD: paaJ (LVJ94_05355); ring-1,2-phenylacetyl-CoA epoxidase subunit PaaE: paaK (LVJ94_05350).
3) 2-(1,2-Epoxy-1,2-dihydrophenyl)acetyl-CoA <=> 2-Oxepin-2(3H)-ylideneacetyl-CoA (R09837, EC 5.3.3.18). Catalysed by 2-(1,2-epoxy-1,2-dihydrophenyl)acetyl-CoA isomerase: paaG (LVJ94_05390), LVJ94_13650, LVJ94_18320.
4) 2-Oxepin-2(3H)-ylideneacetyl-CoA => 3-Oxo-5,6-dehydrosuberyl-CoA semialdehyde. 2-Oxepin-2(3H)-ylideneacetyl-CoA + H2O <=> 3-Oxo-5,6-dehydrosuberyl-CoA semialdehyde (R09836, EC 3.3.2.12). Catalysed by oxepin-CoA hydrolase / 3-oxo-5,6-dehydrosuberyl-CoA semialdehyde dehydrogenase: paaZ (LVJ94_05395), LVJ94_08825.
5) 3-Oxo-5,6-dehydrosuberyl-CoA semialdehyde => 3-Oxo-5,6-dehydrosuberyl-CoA. 3-Oxo-5,6-dehydrosuberyl-CoA semialdehyde + NADP+ + H2O <=> 3-Oxo-5,6-dehydrosuberyl-CoA + NADPH + H+ (R09820, EC 1.2.1.91). Catalysed by oxepin-CoA hydrolase / 3-oxo-5,6-dehydrosuberyl-CoA semialdehyde dehydrogenase: paaZ, LVJ94_08825.
6) 3-Oxo-5,6-dehydrosuberyl-CoA => 5-Carboxy-2-pentenoyl-CoA. 3-Oxo-5,6-dehydrosuberyl-CoA + CoA <=> 5-Carboxy-2-pentenoyl-CoA + Acetyl-CoA (R09839, EC 2.3.1.223). Catalysed by 2-(1,2-epoxy-1,2-dihydrophenyl)acetyl-CoA isomerase: paaG, LVJ94_13650, LVJ94_18320.
7) 5-Carboxy-2-pentenoyl-CoA => (3S)-3-Hydroxyadipyl-CoA. Reaction R06942. No gene is listed for this step.
8) (3S)-3-Hydroxyadipyl-CoA => 3-Oxoadipyl-CoA. (3S)-3-Hydroxyadipyl-CoA + NAD+ <=> 3-Oxoadipyl-CoA + NADH + H+ (R06941, EC 1.1.1.157). Catalysed by 3-hydroxybutyryl-CoA dehydrogenase: paaC (LVJ94_05340), LVJ94_06260, LVJ94_06560, LVJ94_14870, LVJ94_19395, LVJ94_19635, LVJ94_21670, LVJ94_34455, LVJ94_52655.
9) 3-Oxoadipyl-CoA => Succinyl-CoA. Reaction R00829. No gene is listed for this step.

Further reactions:
* trans-Cinnamate => cis-3-(3-Carboxyethenyl)-3,5-cyclohexadiene-1,2-diol. trans-Cinnamate + Oxygen + NADH + H+ <=> cis-3-(3-Carboxyethenyl)-3,5-cyclohexadiene-1,2-diol + NAD+ (R06783, EC 1.14.12.19). Catalysed by 3-phenylpropionate/trans-cinnamate dioxygenase ferredoxin component: LVJ94_00050.
* trans-3-Hydroxycinnamate => trans-2,3-Dihydroxycinnamate. trans-3-Hydroxycinnamate + Oxygen + NADH + H+ <=> trans-2,3-Dihydroxycinnamate + H2O + NAD+ (R06787, EC 1.14.13.127). Catalysed by 3-(3-hydroxy-phenyl)propionate hydroxylase: LVJ94_26910, LVJ94_31750, LVJ94_43560.
* 2-Hydroxy-2,4-pentadienoate => 4-Hydroxy-2-oxopentanoate. 2-Hydroxy-2,4-pentadienoate + H2O <=> 4-Hydroxy-2-oxopentanoate (R02601, EC 4.2.1.80). Catalysed by 2-keto-4-pentenoate hydratase: LVJ94_37400.
* 3-(3-Hydroxyphenyl)propanoic acid => 3-(2,3-Dihydroxyphenyl)propanoate. 3-(3-Hydroxyphenyl)propanoic acid + Oxygen + NADH + H+ <=> 3-(2,3-Dihydroxyphenyl)propanoate + H2O + NAD+ (R06786, EC 1.14.13.127). Catalysed by 3-(3-hydroxy-phenyl)propionate hydroxylase: LVJ94_26910, LVJ94_31750, LVJ94_43560.
* Phenylpropanoate => cis-3-(Carboxy-ethyl)-3,5-cyclo-hexadiene-1,2-diol. Phenylpropanoate + Oxygen + NADH + H+ <=> cis-3-(Carboxy-ethyl)-3,5-cyclo-hexadiene-1,2-diol + NAD+ (R06782, EC 1.14.12.19). Catalysed by 3-phenylpropionate/trans-cinnamate dioxygenase ferredoxin component: LVJ94_00050.
* Phenylacetyl-CoA => Phenylacetic acid. Phenylacetyl-CoA + H2O <=> Phenylacetic acid + CoA (R09840, EC 3.1.2.-). Catalysed by acyl-CoA thioesterase: paaI (LVJ94_05335).
* Phenylpyruvate <=> L-Phenylalanine. L-Phenylalanine + 2-Oxoglutarate <=> Phenylpyruvate + L-Glutamate (R00694, EC 2.6.1.1, 2.6.1.9). Catalysed by aspartate aminotransferase: LVJ94_08480, LVJ94_30080, LVJ94_44325; histidinol-phosphate aminotransferase: LVJ94_30645.
* D-Phenylalanine => Phenylpyruvate. D-Phenylalanine + H2O + Quinone <=> Phenylpyruvate + Ammonia + Hydroquinone (R01374, EC 1.4.5.1). Catalysed by D-amino-acid dehydrogenase: LVJ94_35810.
* Phenylpyruvate => 2-Hydroxyphenylacetate. Phenylpyruvate + Oxygen <=> 2-Hydroxyphenylacetate + CO2 (R01372, EC 1.13.11.27). Catalysed by 4-hydroxyphenylpyruvate dioxygenase: LVJ94_42625.
* 2-Phenylacetamide => Phenylacetic acid. 2-Phenylacetamide + H2O <=> Phenylacetic acid + Ammonia (R02540, EC 3.5.1.4). Catalysed by amidase: LVJ94_06025, LVJ94_20585, LVJ94_21805, LVJ94_27285, LVJ94_28525, LVJ94_48545.
* L-Phenylalanine => 2-Phenylacetamide. L-Phenylalanine + Oxygen <=> 2-Phenylacetamide + CO2 (R00698, EC 1.11.1.21). Catalysed by catalase-peroxidase: katG (LVJ94_17840).
* L-Phenylalanine => Phenethylamine. L-Phenylalanine <=> Phenethylamine + CO2 (R00699, EC 4.1.1.28). Catalysed by aromatic-L-amino-acid/L-tryptophan decarboxylase: LVJ94_08110, LVJ94_10520, LVJ94_46855.
* Phenethylamine <=> Phenylacetaldehyde. Phenethylamine + Oxygen + H2O <=> Phenylacetaldehyde + Ammonia + Hydrogen peroxide (R02613, EC 1.4.3.21, 1.4.3.4). Catalysed by monoamine oxidase: LVJ94_06200, LVJ94_14880, LVJ94_25605, LVJ94_27820, LVJ94_51355; primary-amine oxidase: LVJ94_50745.
* L-Phenylalanine => L-Tyrosine. Tetrahydrobiopterin + L-Phenylalanine + Oxygen <=> Dihydrobiopterin + L-Tyrosine + H2O (R01795, EC 1.14.16.1). Catalysed by phenylalanine-4-hydroxylase: phhA (LVJ94_20505).

This pathway is Phenylalanine metabolism - Pendulispora rubella.
KEGG pathway prue00360
Class: Metabolism > Amino acid metabolism
